Target: A6HZE9
Organism: Rattus norvegicus (translated from human by orthology)
Identifier: A6HZE9

Regulation collected from pathway and interaction resources:
1. A0A8I5ZMQ8 regulates transcription of A6HZE9 [JASPAR, ORegAnno, PAZAR, DoRothEA confidence A; PMID 22951020]
2. Binding partners, no direction known: Atxn1 [HPRD, Lit-BM-17, SPIKE; PMID 16713569, 17145710]; Dazap2 [HPRD, IntAct, SPIKE; PMID 16189514, 19060904, 17145710]